Gut microbiome atlas model msp_0773: Selenocompound metabolism
Organism: unclassified Clostridiales Family XIII. Incertae Sedis (metagenomic species pangenome msp_0773)
3 reactions.
The model file names no subsystems; reactions are grouped by the subsystem or pathway that their identifiers have in BiGG, VMH, KEGG or MetaCyc, so a group may be only a fragment of its pathway.

reaction | equation | compartment | EC | gene rule | PMID
Selenomethionine methanethiol-lyase (deaminating) | H2O + Selenomethionine ⇌ NH3 + 2-Oxobutyrate + Methaneselenol | cytosol | 4.4.1.11 | - | -
Selenocystathionine L-homocysteine-lyase (deaminating) | H2O + Selenocystathionine → NH3 + Pyruvate + Selenohomocysteine | cytosol | 4.4.1.8 | - | -
Hydrogen selenide:NADP+ oxidoreductase | 3 NADPH + 3 H+ + Selenite → 3 H2O + 3 NADP + Selenide | cytosol | 1.8.1.- | - | -